Alanine, aspartate and glutamate metabolism in Brachybacterium epidermidis
Subsystem of 2781983.3 (emmamglass/ProbioticsAndWomensHealth), a genome-scale metabolic model of Brachybacterium epidermidis. It holds 20 reactions and 33 genes.
The model file names no subsystems; reactions are grouped by the subsystem or pathway that their identifiers have in BiGG, VMH, KEGG or MetaCyc, so a group may be only a fragment of its pathway.
The model names genes by KEGG entries, such as avc:NCTC10951_01568. These are probably homologs, not this organism's own genes.

1. L-Alanine:NAD+ oxidoreductase (deaminating) (rxn00278_c), EC 1.4.1.1
   H2O + NAD + L-Alanine <-> NADH + NH3 + Pyruvate + H+  (cytosol)
   Genes: avc:NCTC10951_01568 or dalk:DSCA_45960 or bgg:CFK41_09570

2. ALT (rxn38029_c), EC 2.6.1.2
   L-Alanine + 2-Oxoglutarate <-> Pyruvate + L-Glutamate  (cytosol)
   Genes: brv:CFK39_11760

3. Glucosamine--Fructose-6-Phosphate Aminotransferase (Isomerizing) (rxn32371_c), EC 2.6.1.16
   L-Glutamine + D-fructose-6-phosphate <-> L-Glutamate + D-Glucosamine phosphate  (cytosol)
   Genes: bgg:CFK41_04910 or sgl:SG2417 or ppet:C9I82_244 or red:roselon_00100

4. Glutamate-Ammonia Ligase (rxn19836_c), EC 6.3.1.2
   ATP + NH3 + L-Glutamate -> ADP + Phosphate + L-Glutamine + H+  (cytosol)
   Genes: brz:CFK38_10685 or bfa:Bfae_16570

5. GLUN (rxn30680_c), EC 3.5.1.2, 3.5.1.38, 6.3.5.4
   H2O + L-Glutamine -> NH3 + L-Glutamate  (cytosol)
   Genes: tmr:Tmar_2049 or fsy:FsymDg_3316 or brr:C1N80_11550 or dto:TOL2_C36220 or bgg:CFK41_13540 or brz:CFK38_01300 or haxi:HAALTHF_04080n or brx:BH708_01850

6. (S)-1-Pyrroline-5-Carboxylate:Nadp+ Oxidoreductase (rxn33563_c), EC 1.5.1.12
   2 H2O + NADP + 1-Pyrroline-5-carboxylate <-> NADPH + L-Glutamate + H+  (cytosol)
   Genes: brx:BH708_04375

7. 1-Pyrroline-5-Carboxylate Dehydrogenase (rxn32901_c), EC 1.5.1.12
   2 H2O + NAD + 1-Pyrroline-5-carboxylate <-> NADH + L-Glutamate + H+  (cytosol)
   Genes: brx:BH708_04375

8. GOGAT (rxn27889_c), EC 1.4.1.13
   NADP + 2 L-Glutamate <-> NADPH + 2-Oxoglutarate + L-Glutamine + H+  (cytosol)
   Genes: brx:BH708_01935 or vbl:L21SP4_01293 or brx:BH708_01930

9. Glutamate Dehydrogenase 2 (rxn27887_c), EC 1.4.1.3, 1.4.1.4
   H2O + NADP + L-Glutamate <-> NADPH + NH3 + 2-Oxoglutarate + H+  (cytosol)
   Genes: brx:BH708_01935 or bfa:Bfae_30790 or vbl:L21SP4_01293 or brx:BH708_01930

10. 2-oxoglutarate-glutamate aminotransferase (rxn30355_c), EC 2.6.1.1
   2-Oxoglutarate + L-Aspartate <-> L-Glutamate + Oxaloacetate  (cytosol)
   Genes: pmut:DPM13_18890 or brr:C1N80_06950

11. 2-Oxosuccinamate amidohydrolase (rxn24177_c), EC 3.5.1.-, 3.5.1.3
   2-Oxosuccinamate + H2O <-> NH3 + Oxaloacetate  (cytosol)
   Genes: dca:Desca_1674

12. 2-Oxoglutaramate amidohydrolase (rxn31885_c), EC 3.5.1.-, 3.5.1.111, 3.5.1.3
   2-Oxoglutaramate + H2O <-> NH3 + 2-Oxoglutarate  (cytosol)
   Genes: dca:Desca_1674

13. AS (rxn38046_c), EC 6.3.5.4
   H2O + ATP + L-Aspartate + L-Glutamine -> PPi + AMP + L-Glutamate + 2 H+ + L-Asparagine  (cytosol)
   Genes: bsau:DWV08_02500

14. ASNN (rxn30618_c), EC 3.5.1.1, 3.5.1.38
   L-Asparagine + H2O -> NH3 + L-Aspartate  (cytosol)
   Genes: bsau:DWV08_15835

15. ARGSS (rxn27717_c), EC 6.3.4.5
   Citrulline + ATP + L-Aspartate -> PPi + AMP + 2 H+ + L-Argininosuccinate  (cytosol)
   Genes: brr:C1N80_08070

16. 2-(Nomega-L-arginino)succinate arginine-lyase (fumarate-forming) (rxn27716_c), EC 4.3.2.1
   L-Argininosuccinate <-> L-Arginine + Fumarate  (cytosol)
   Genes: brx:BH708_07055

17. L-Aspartate ammonia-lyase (rxn00347_c), EC 3.5.1.38, 4.3.1.1
   L-Aspartate <-> NH3 + Fumarate  (cytosol)
   Genes: brr:C1N80_06920

18. Aspartate Racemase (rxn00348_c), EC 5.1.1.13
   L-Aspartate <-> D-Aspartate  (cytosol)
   Genes: brx:BH708_00520

19. Succinate-Semialdehyde Dehydrogenase (Nad(P)+) (rxn32195_c), EC 1.2.1.16, 1.2.1.79
   4-Oxobutanoate + H2O + NADP <-> NADPH + Succinate + 2 H+  (cytosol)
   Genes: mauu:NCTC10437_04799

20. Succinate-semialdehyde dehydrogenase (rxn31894_c), EC 1.2.1.16, 1.2.1.24
   H2O + NAD + 4-Oxobutanoate <-> NADH + Succinate + 2 H+  (cytosol)
   Genes: mauu:NCTC10437_04799

Genes: bgg:CFK41_04910, sgl:SG2417, ppet:C9I82_244, red:roselon_00100, brv:CFK39_11760, tmr:Tmar_2049, fsy:FsymDg_3316, brr:C1N80_11550, dto:TOL2_C36220, bgg:CFK41_13540, brz:CFK38_01300, haxi:HAALTHF_04080n, brx:BH708_01850, brx:BH708_07055, avc:NCTC10951_01568, dalk:DSCA_45960, bgg:CFK41_09570, brr:C1N80_08070, brz:CFK38_10685, bfa:Bfae_16570, brx:BH708_04375, brr:C1N80_06920, brx:BH708_01935, vbl:L21SP4_01293, brx:BH708_01930, bfa:Bfae_30790, brx:BH708_00520, pmut:DPM13_18890, brr:C1N80_06950, dca:Desca_1674, bsau:DWV08_15835, mauu:NCTC10437_04799, bsau:DWV08_02500